Prupe.2G182800 targets
Prunus persica, PlantRegMap

Method: promoter scan with the factor's binding motif, no further support

Genes with the motif in their promoter (1273):
Prupe.1G022300, Prupe.3G160100, Prupe.8G133300, Prupe.4G034600, Prupe.2G311800, Prupe.2G224400, Prupe.8G259700, Prupe.4G222100, Prupe.2G185200, Prupe.8G041500, Prupe.2G314300, Prupe.1G368700, Prupe.5G081600, Prupe.4G022000, Prupe.4G258700, Prupe.1G488800, Prupe.5G171300, Prupe.1G225100, Prupe.1G215300, Prupe.6G186900, Prupe.6G316000, Prupe.1G386900, Prupe.4G206600, Prupe.1G119300, Prupe.3G285900,
Prupe.4G181600, Prupe.1G339700, Prupe.7G170800, Prupe.8G195800, Prupe.4G015700, Prupe.1G071000, Prupe.8G203200, Prupe.5G024500, Prupe.7G156400, Prupe.3G004600, Prupe.4G080900, Prupe.3G252900, Prupe.1G024500, Prupe.7G181200, Prupe.1G218600, Prupe.1G129300, Prupe.1G034300, Prupe.2G044100, Prupe.6G302400, Prupe.6G181900, Prupe.8G126600, Prupe.2G311900, Prupe.7G065800, Prupe.1G181300, Prupe.6G309700,
Prupe.2G032800, Prupe.8G225100, Prupe.7G142900, Prupe.5G209900, Prupe.2G001500, Prupe.5G174700, Prupe.3G254000, Prupe.4G024300, Prupe.6G147900, Prupe.3G272900, Prupe.1G364100, Prupe.6G033700, Prupe.2G191300, Prupe.6G311200, Prupe.4G112700, Prupe.7G087600, Prupe.3G247900, Prupe.1G380600, Prupe.6G334200, Prupe.6G357600, Prupe.1G363600, Prupe.3G293000, Prupe.1G143100, Prupe.2G241000, Prupe.6G163400,
Prupe.7G268700, Prupe.4G056400, Prupe.7G163800, Prupe.1G362900, Prupe.4G074500, Prupe.1G149800, Prupe.6G014600, Prupe.3G210000, Prupe.6G024700, Prupe.8G245800, Prupe.1G224000, Prupe.5G230400, Prupe.1G141800, Prupe.1G112100, Prupe.1G465400, Prupe.5G126000, Prupe.6G011300, Prupe.2G042700, Prupe.3G034600, Prupe.1G032200, Prupe.6G359000, Prupe.5G209400, Prupe.4G003800, Prupe.4G008100, Prupe.3G300100,
Prupe.4G235700, Prupe.4G154400, Prupe.8G077000, Prupe.6G194200, Prupe.1G509800, Prupe.8G189500, Prupe.6G006200, Prupe.2G151200, Prupe.7G000300, Prupe.5G237200, Prupe.1G491700, Prupe.5G011200, Prupe.1G040100, Prupe.1G512600, Prupe.2G306700, Prupe.5G245600, Prupe.2G068900, Prupe.5G178100, Prupe.1G579800, Prupe.3G084900, Prupe.2G231900, Prupe.1G269100, Prupe.1G474200, Prupe.2G295100, Prupe.4G205300,
Prupe.7G046600, Prupe.7G205400, Prupe.6G156900, Prupe.1G006400, Prupe.5G156900, Prupe.1G482800, Prupe.7G034600, Prupe.1G163000, Prupe.8G215000, Prupe.7G089300, Prupe.4G020900, Prupe.7G238500, Prupe.3G122400, Prupe.2G147400, Prupe.3G078300, Prupe.3G009700, Prupe.8G168500, Prupe.2G225600, Prupe.1G467700, Prupe.8G239400, Prupe.8G063500, Prupe.1G474800, Prupe.2G262600, Prupe.6G313900, Prupe.7G148300,
Prupe.4G092500, Prupe.2G070300, Prupe.2G083700, Prupe.1G098600, Prupe.6G111300, Prupe.7G238700, Prupe.1G279200, Prupe.5G040900, Prupe.3G019300, Prupe.3G285700, Prupe.1G298000, Prupe.2G249000, Prupe.1G276400, Prupe.5G022400, Prupe.1G131300, Prupe.3G225200, Prupe.4G096700, Prupe.2G194000, Prupe.5G173100, Prupe.1G349000, Prupe.4G085500, Prupe.5G176100, Prupe.1G159300, Prupe.1G379100, Prupe.3G114000,
Prupe.5G123200, Prupe.2G020400, Prupe.2G260100, Prupe.2G271500, Prupe.1G142500, Prupe.3G057400, Prupe.2G261400, Prupe.8G195300, Prupe.4G181900, Prupe.2G309600, Prupe.3G294800, Prupe.6G100500, Prupe.3G225700, Prupe.2G030300, Prupe.8G027300, Prupe.8G017800, Prupe.1G166800, Prupe.2G275200, Prupe.7G208800, Prupe.8G045700, Prupe.5G146400, Prupe.4G029600, Prupe.1G172800, Prupe.5G130500, Prupe.1G330100,
Prupe.1G277500, Prupe.4G087400, Prupe.6G072800, Prupe.1G175600, Prupe.1G457300, Prupe.4G198400, Prupe.1G587300, Prupe.7G162400, Prupe.2G168300, Prupe.1G504000, Prupe.8G201100, Prupe.5G063900, Prupe.1G334500, Prupe.6G025300, Prupe.6G321000, Prupe.7G157400, Prupe.1G243500, Prupe.1G420400, Prupe.5G155800, Prupe.4G234500, Prupe.4G234800, Prupe.4G279900, Prupe.7G042300, Prupe.8G137900, Prupe.8G085100,
Prupe.6G238400, Prupe.1G331000, Prupe.4G248000, Prupe.5G236800, Prupe.1G533000, Prupe.1G139100, Prupe.1G228900, Prupe.3G123300, Prupe.6G045800, Prupe.6G104000, Prupe.8G069400, Prupe.1G374900, Prupe.2G264800, Prupe.3G223200, Prupe.5G087600, Prupe.3G217500, Prupe.7G184800, Prupe.7G096900, Prupe.1G514700, Prupe.2G295800, Prupe.1G397300, Prupe.3G139200, Prupe.8G069000, Prupe.1G451900, Prupe.1G403700,
Prupe.1G526200, Prupe.1G255000, Prupe.1G275600, Prupe.1G119000, Prupe.5G244600, Prupe.3G086000, Prupe.3G108800, Prupe.1G371500, Prupe.1G047100, Prupe.3G157000, Prupe.3G010000, Prupe.1G201800, Prupe.7G222300, Prupe.4G052500, Prupe.4G204900, Prupe.4G239800, Prupe.6G242800, Prupe.7G234400, Prupe.7G085800, Prupe.1G395900, Prupe.6G084200, Prupe.3G050500, Prupe.4G271000, Prupe.1G219100, Prupe.7G164800,
Prupe.5G147400, Prupe.3G222700, Prupe.2G328500, Prupe.7G028900, Prupe.4G195900, Prupe.5G163600, Prupe.5G006900, Prupe.6G094600, Prupe.1G559600, Prupe.4G208800, Prupe.1G096000, Prupe.5G172700, Prupe.1G099700, Prupe.1G218500, Prupe.1G222300, Prupe.1G166200, Prupe.2G199200, Prupe.1G021700, Prupe.8G227800, Prupe.3G217000, Prupe.1G057500, Prupe.8G250600, Prupe.1G096900, Prupe.6G240600, Prupe.1G369100,
Prupe.7G013900, Prupe.4G117500, Prupe.1G060900, Prupe.6G219900, Prupe.2G210100, Prupe.6G261300, Prupe.5G171700, Prupe.2G266700, Prupe.6G357400, Prupe.3G113100, Prupe.1G406000, Prupe.1G125700, Prupe.1G213900, Prupe.2G276000, Prupe.1G355300, Prupe.4G169500, Prupe.1G312600, Prupe.1G375100, Prupe.3G098900, Prupe.8G246600, Prupe.5G186300, Prupe.3G172800, Prupe.4G208500, Prupe.2G302600, Prupe.1G417800,
Prupe.2G217100, Prupe.4G110900, Prupe.4G129800, Prupe.8G221200, Prupe.6G173200, Prupe.3G297900, Prupe.4G057300, Prupe.4G150900, Prupe.3G099700, Prupe.4G005100, Prupe.4G240300, Prupe.1G274800, Prupe.4G072600, Prupe.8G091000, Prupe.1G353500, Prupe.7G248100, Prupe.3G261800, Prupe.4G139900, Prupe.1G134000, Prupe.6G058400, Prupe.1G455800, Prupe.2G217200, Prupe.4G051300, Prupe.3G072500, Prupe.3G093900,
Prupe.7G169400, Prupe.3G004500, Prupe.4G053500, Prupe.2G164400, Prupe.5G053900, Prupe.1G138300, Prupe.8G229000, Prupe.6G055100, Prupe.4G022900, Prupe.8G098000, Prupe.6G255700, Prupe.6G235500, Prupe.1G112500, Prupe.7G123700, Prupe.1G263300, Prupe.5G055900, Prupe.1G408000, Prupe.3G107300, Prupe.3G151800, Prupe.7G135500, Prupe.4G278500, Prupe.6G068100, Prupe.6G222800, Prupe.7G092200, Prupe.5G203100,
Prupe.2G146300, Prupe.6G054800, Prupe.3G002800, Prupe.3G205700, Prupe.5G218200, Prupe.6G167500, Prupe.5G089100, Prupe.6G037900, Prupe.4G230000, Prupe.3G308300, Prupe.1G370800, Prupe.1G111000, Prupe.6G095900, Prupe.1G040900, Prupe.3G269500, Prupe.1G573100, Prupe.3G158900, Prupe.7G098600, Prupe.3G222100, Prupe.4G090400, Prupe.8G164100, Prupe.6G285800, Prupe.2G049800, Prupe.2G148100, Prupe.3G293800,
Prupe.3G289600, Prupe.1G462100, Prupe.3G269200, Prupe.4G267100, Prupe.2G254000, Prupe.7G019400, Prupe.4G025500, Prupe.1G150900, Prupe.7G253200, Prupe.6G120700, Prupe.5G234000, Prupe.2G278500, Prupe.8G233500, Prupe.1G101200, Prupe.8G191100, Prupe.7G108500, Prupe.8G123200, Prupe.2G247400, Prupe.8G072100, Prupe.7G049800, Prupe.2G159700, Prupe.1G298700, Prupe.1G468500, Prupe.4G058000, Prupe.8G159500,
Prupe.2G303800, Prupe.7G195300, Prupe.8G221300, Prupe.7G085400, Prupe.3G121100, Prupe.4G191900, Prupe.6G326700, Prupe.3G273800, Prupe.5G242500, Prupe.4G288600, Prupe.8G270400, Prupe.7G267100, Prupe.1G054400, Prupe.5G017000, Prupe.2G238300, Prupe.8G270300, Prupe.1G325200, Prupe.1G318600, Prupe.1G215200, Prupe.3G081300, Prupe.3G171400, Prupe.4G203900, Prupe.1G000800, Prupe.1G016200, Prupe.3G116200,
Prupe.1G561200, Prupe.1G375400, Prupe.3G125300, Prupe.6G101900, Prupe.3G073400, Prupe.5G234100, Prupe.8G125100, Prupe.1G378500, Prupe.1G517300, Prupe.6G112400, Prupe.2G201300, Prupe.2G254800, Prupe.4G150500, Prupe.1G119800, Prupe.3G275100, Prupe.4G040800, Prupe.8G071200, Prupe.7G160700, Prupe.7G089600, Prupe.4G147200, Prupe.4G205900, Prupe.4G191300, Prupe.1G367000, Prupe.1G134400, Prupe.2G274700,
Prupe.1G402700, Prupe.3G149300, Prupe.1G157300, Prupe.3G043100, Prupe.1G418200, Prupe.7G221600, Prupe.2G152200, Prupe.1G330700, Prupe.2G024600, Prupe.6G045900, Prupe.1G263700, Prupe.5G029500, Prupe.4G276700, Prupe.8G242700, Prupe.1G332000, Prupe.3G096700, Prupe.2G174100, Prupe.1G103600, Prupe.3G295800, Prupe.6G191800, Prupe.7G094600, Prupe.8G073300, Prupe.8G240000, Prupe.8G166300, Prupe.8G230300,
Prupe.8G145700, Prupe.5G050700, Prupe.6G316400, Prupe.2G232500, Prupe.6G200600, Prupe.1G342100, Prupe.3G132600, Prupe.6G321700, Prupe.1G030400, Prupe.8G000900, Prupe.1G173800, Prupe.2G221200, Prupe.3G221200, Prupe.1G202600, Prupe.2G262700, Prupe.1G215100, Prupe.1G159100, Prupe.4G082400, Prupe.1G228800, Prupe.5G203200, Prupe.5G102100, Prupe.8G122400, Prupe.3G310500, Prupe.6G349600, Prupe.3G213400,
Prupe.6G195100, Prupe.4G078200, Prupe.3G285400, Prupe.8G027100, Prupe.6G166100, Prupe.1G502600, Prupe.5G110700, Prupe.5G093200, Prupe.6G181800, Prupe.8G161800, Prupe.6G060300, Prupe.6G051400, Prupe.4G249900, Prupe.1G049700, Prupe.8G013600, Prupe.5G240500, Prupe.1G159700, Prupe.7G016100, Prupe.2G315200, Prupe.8G168700, Prupe.2G117700, Prupe.7G003300, Prupe.7G216700, Prupe.1G078200, Prupe.1G527400,
Prupe.3G255300, Prupe.6G296200, Prupe.1G142000, Prupe.6G206100, Prupe.8G031200, Prupe.6G206600, Prupe.2G184400, Prupe.4G272400, Prupe.1G343600, Prupe.7G128900, Prupe.8G123800, Prupe.6G209100, Prupe.1G578200, Prupe.3G188000, Prupe.1G103100, Prupe.1G369900, Prupe.8G041900, Prupe.2G069500, Prupe.6G213300, Prupe.1G249300, Prupe.3G050700, Prupe.5G175800, Prupe.7G127700, Prupe.2G239700, Prupe.8G121200,
Prupe.5G062400, Prupe.8G057400, Prupe.6G065700, Prupe.1G390600, Prupe.4G248800, Prupe.5G166600, Prupe.2G048000, Prupe.7G064000, Prupe.2G237600, Prupe.2G309500, Prupe.3G097600, Prupe.1G022400, Prupe.5G192300, Prupe.2G183500, Prupe.1G544400, Prupe.3G190100, Prupe.7G153000, Prupe.3G016900, Prupe.5G052900, Prupe.7G218200, Prupe.1G536900, Prupe.3G050600, Prupe.8G010400, Prupe.1G122700, Prupe.7G053600,
Prupe.1G108600, Prupe.1G224100, Prupe.5G220300, Prupe.1G422700, Prupe.6G310200, Prupe.2G265800, Prupe.8G187900, Prupe.1G455900, Prupe.1G545400, Prupe.6G055500, Prupe.1G484600, Prupe.6G245600, Prupe.6G213900, Prupe.2G170900, Prupe.6G270400, Prupe.1G538600, Prupe.2G327900, Prupe.1G084000, Prupe.1G006900, Prupe.1G573800, Prupe.7G150600, Prupe.1G174500, Prupe.5G043000, Prupe.1G363800, Prupe.4G129200,
Prupe.1G431500, Prupe.1G125000, Prupe.6G081600, Prupe.1G429500, Prupe.1G222000, Prupe.1G006700, Prupe.3G227600, Prupe.1G446100, Prupe.5G066100, Prupe.2G185000, Prupe.6G080900, Prupe.5G177800, Prupe.6G334300, Prupe.1G330000, Prupe.1G213800, Prupe.3G284100, Prupe.8G267800, Prupe.1G002700, Prupe.8G181300, Prupe.1G550000, Prupe.7G148900, Prupe.4G227600, Prupe.5G087800, Prupe.6G320300, Prupe.5G178000,
Prupe.2G253100, Prupe.1G322600, Prupe.1G368600, Prupe.8G195100, Prupe.2G320300, Prupe.4G205100, Prupe.2G320400, Prupe.5G069400, Prupe.2G063600, Prupe.7G214900, Prupe.1G151100, Prupe.3G178700, Prupe.7G261100, Prupe.8G228200, Prupe.6G275300, Prupe.6G351700, Prupe.8G043700, Prupe.1G298100, Prupe.8G005800, Prupe.7G265200, Prupe.1G140100, Prupe.5G101800, Prupe.3G229800, Prupe.1G287000, Prupe.7G252400,
Prupe.5G047000, Prupe.2G151400, Prupe.8G013500, Prupe.1G222600, Prupe.3G077300, Prupe.5G041700, Prupe.6G151800, Prupe.5G050200, Prupe.7G075800, Prupe.6G028700, Prupe.6G246600, Prupe.2G135800, Prupe.1G069900, Prupe.4G144400, Prupe.4G206200, Prupe.8G010100, Prupe.5G212900, Prupe.5G021900, Prupe.2G142500, Prupe.6G080200, Prupe.3G019900, Prupe.6G088100, Prupe.5G240600, Prupe.6G257000, Prupe.2G185600,
Prupe.2G251000, Prupe.5G177900, Prupe.3G225800, Prupe.8G028900, Prupe.7G183200, Prupe.1G344300, Prupe.5G246400, Prupe.2G147800, Prupe.7G109000, Prupe.1G123900, Prupe.2G188800, Prupe.1G312100, Prupe.6G356000, Prupe.7G196900, Prupe.3G207700, Prupe.7G253300, Prupe.8G003900, Prupe.1G298900, Prupe.1G450900, Prupe.1G291000, Prupe.2G136500, Prupe.3G208400, Prupe.7G229800, Prupe.8G010500, Prupe.2G257900,
Prupe.7G199600, Prupe.3G289500, Prupe.6G038000, Prupe.1G054700, Prupe.1G234900, Prupe.1G101500, Prupe.1G336200, Prupe.2G222900, Prupe.2G067300, Prupe.7G140900, Prupe.2G174300, Prupe.1G172400, Prupe.5G089500, Prupe.7G082300, Prupe.2G062500, Prupe.3G119100, Prupe.6G345100, Prupe.8G129300, Prupe.2G176700, Prupe.1G270800, Prupe.1G509000, Prupe.1G021400, Prupe.8G156000, Prupe.2G221000, Prupe.6G334700,
Prupe.4G023000, Prupe.5G098100, Prupe.6G017100, Prupe.3G179800, Prupe.4G156200, Prupe.6G169700, Prupe.1G388600, Prupe.1G130200, Prupe.1G557900, Prupe.2G208200, Prupe.6G343600, Prupe.6G270700, Prupe.6G360600, Prupe.1G380500, Prupe.4G007500, Prupe.8G263100, Prupe.3G083500, Prupe.2G106500, Prupe.1G147200, Prupe.4G164100, Prupe.5G031400, Prupe.2G057700, Prupe.5G153900, Prupe.7G163500, Prupe.8G096700,
Prupe.4G083300, Prupe.8G038900, Prupe.6G132400, Prupe.2G149000, Prupe.6G235400, Prupe.5G115500, Prupe.1G012200, Prupe.1G093900, Prupe.1G065600, Prupe.2G151500, Prupe.4G151500, Prupe.2G239400, Prupe.7G132200, Prupe.6G262700, Prupe.7G116400, Prupe.6G328500, Prupe.8G117500, Prupe.7G226000, Prupe.8G195000, Prupe.1G468600, Prupe.3G109000, Prupe.5G169900, Prupe.1G210300, Prupe.4G132400, Prupe.5G097700,
Prupe.1G582000, Prupe.2G314700, Prupe.2G292100, Prupe.7G196100, Prupe.2G120600, Prupe.3G116800, Prupe.1G282500, Prupe.1G157800, Prupe.8G143200, Prupe.5G007100, Prupe.1G075000, Prupe.1G094800, Prupe.5G115200, Prupe.5G178400, Prupe.7G027100, Prupe.1G580400, Prupe.3G264300, Prupe.6G246300, Prupe.1G503000, Prupe.5G086400, Prupe.3G044100, Prupe.5G106000, Prupe.8G128100, Prupe.6G286700, Prupe.2G077000,
Prupe.6G172400, Prupe.6G007300, Prupe.3G091300, Prupe.2G200700, Prupe.8G248400, Prupe.3G140200, Prupe.3G299200, Prupe.8G019100, Prupe.8G124600, Prupe.4G268200, Prupe.1G578000, Prupe.1G332600, Prupe.7G089800, Prupe.6G037400, Prupe.1G585600, Prupe.5G095200, Prupe.3G272800, Prupe.5G201500, Prupe.7G239900, Prupe.8G110200, Prupe.3G132300, Prupe.7G051900, Prupe.6G289900, Prupe.8G051100, Prupe.6G289000,
Prupe.5G006800, Prupe.2G292400, Prupe.8G097400, Prupe.1G145000, Prupe.2G286600, Prupe.8G090000, Prupe.3G252100, Prupe.2G187500, Prupe.1G013200, Prupe.8G093000, Prupe.1G426800, Prupe.1G098700, Prupe.7G170500, Prupe.1G275700, Prupe.2G049700, Prupe.8G168800, Prupe.1G116000, Prupe.5G189600, Prupe.8G172900, Prupe.3G166000, Prupe.1G104900, Prupe.1G021800, Prupe.1G444900, Prupe.1G482200, Prupe.3G187600,
Prupe.3G113600, Prupe.8G271200, Prupe.1G061500, Prupe.6G243000, Prupe.3G294900, Prupe.1G024200, Prupe.2G041900, Prupe.6G051200, Prupe.5G132400, Prupe.3G109600, Prupe.8G182600, Prupe.6G204300, Prupe.6G270600, Prupe.4G269000, Prupe.1G370700, Prupe.2G087100, Prupe.7G047400, Prupe.8G176900, Prupe.5G100000, Prupe.4G044900, Prupe.2G152700, Prupe.8G156500, Prupe.5G205800, Prupe.2G185400, Prupe.5G179100,
Prupe.2G329400, Prupe.4G249700, Prupe.1G328100, Prupe.1G411900, Prupe.1G400400, Prupe.8G227700, Prupe.1G010700, Prupe.4G017700, Prupe.8G067400, Prupe.1G092900, Prupe.2G054900, Prupe.1G437600, Prupe.4G191600, Prupe.1G293100, Prupe.8G157300, Prupe.2G299900, Prupe.1G054800, Prupe.7G056500, Prupe.7G251700, Prupe.2G064600, Prupe.2G313700, Prupe.2G313000, Prupe.7G190700, Prupe.1G171400, Prupe.6G132600,
Prupe.2G279500, Prupe.4G071400, Prupe.4G083000, Prupe.7G135200, Prupe.6G334500, Prupe.2G328000, Prupe.7G094900, Prupe.1G491100, Prupe.1G266700, Prupe.1G431000, Prupe.8G147200, Prupe.7G139600, Prupe.1G269000, Prupe.3G305400, Prupe.4G158100, Prupe.1G250800, Prupe.1G383700, Prupe.6G357500, Prupe.4G174800, Prupe.1G046100, Prupe.1G464800, Prupe.6G301800, Prupe.5G079300, Prupe.2G179400, Prupe.6G214400,
Prupe.3G012900, Prupe.4G222900, Prupe.8G202700, Prupe.5G218400, Prupe.7G229000, Prupe.1G240300, Prupe.2G187800, Prupe.1G466600, Prupe.2G180300, Prupe.2G152100, Prupe.4G078100, Prupe.2G293500, Prupe.6G360500, Prupe.8G181400, Prupe.6G151300, Prupe.5G092500, Prupe.4G107100, Prupe.7G158400, Prupe.4G029700, Prupe.2G284100, Prupe.1G201200, Prupe.4G221700, Prupe.8G088600, Prupe.5G123500, Prupe.3G069400,
Prupe.7G088200, Prupe.6G243400, Prupe.7G169500, Prupe.6G184300, Prupe.6G241900, Prupe.1G209000, Prupe.1G277300, Prupe.8G162300, Prupe.7G054600, Prupe.6G162400, Prupe.8G124900, Prupe.1G215400, Prupe.3G055000, Prupe.5G181800, Prupe.1G287800, Prupe.8G244600, Prupe.4G026100, Prupe.8G060500, Prupe.2G304900, Prupe.8G214500, Prupe.8G046200, Prupe.1G110900, Prupe.5G049100, Prupe.1G028000, Prupe.3G274000,
Prupe.3G305300, Prupe.2G157400, Prupe.7G026000, Prupe.2G096900, Prupe.7G230000, Prupe.6G326600, Prupe.1G491900, Prupe.5G018900, Prupe.1G330600, Prupe.2G229500, Prupe.2G226500, Prupe.3G214200, Prupe.2G280800, Prupe.5G009000, Prupe.6G221700, Prupe.1G109200, Prupe.4G065000, Prupe.4G250700, Prupe.6G315200, Prupe.3G174000, Prupe.1G422600, Prupe.5G126100, Prupe.4G047500, Prupe.1G201600, Prupe.2G136200,
Prupe.6G120800, Prupe.5G067200, Prupe.1G316700, Prupe.1G385500, Prupe.3G073500, Prupe.3G069700, Prupe.5G185800, Prupe.1G354900, Prupe.5G184700, Prupe.4G288000, Prupe.8G270500, Prupe.2G152300, Prupe.4G250200, Prupe.8G098200, Prupe.4G183300, Prupe.7G214800, Prupe.2G080600, Prupe.2G265100, Prupe.2G015300, Prupe.1G136600, Prupe.1G523300, Prupe.2G012600, Prupe.7G161600, Prupe.1G525300, Prupe.3G310100,
Prupe.1G102300, Prupe.5G086300, Prupe.7G167300, Prupe.6G220000, Prupe.8G060200, Prupe.5G198300, Prupe.5G118600, Prupe.1G466700, Prupe.1G446700, Prupe.1G440500, Prupe.8G113600, Prupe.2G218700, Prupe.1G489200, Prupe.1G414300, Prupe.6G244300, Prupe.2G297800, Prupe.1G520000, Prupe.7G184300, Prupe.3G034800, Prupe.6G335900, Prupe.7G082600, Prupe.1G373800, Prupe.7G023100, Prupe.2G200900, Prupe.1G248700,
Prupe.4G190500, Prupe.4G186000, Prupe.8G001700, Prupe.1G053800, Prupe.2G324400, Prupe.4G019200, Prupe.1G139700, Prupe.3G028900, Prupe.3G145400, Prupe.2G272600, Prupe.1G269700, Prupe.1G111100, Prupe.7G014600, Prupe.7G249800, Prupe.3G080800, Prupe.8G233100, Prupe.1G008600, Prupe.8G088700, Prupe.2G135000, Prupe.1G228400, Prupe.3G069600, Prupe.1G400500, Prupe.7G062300, Prupe.5G214300, Prupe.1G424500,
Prupe.4G253400, Prupe.3G027000, Prupe.5G117100, Prupe.1G297300, Prupe.1G532100, Prupe.1G379000, Prupe.8G152600, Prupe.6G269400, Prupe.3G186700, Prupe.1G235600, Prupe.2G301000, Prupe.7G154900, Prupe.1G150600, Prupe.2G261200, Prupe.8G093700, Prupe.1G235300, Prupe.1G545100, Prupe.1G544900, Prupe.6G009700, Prupe.1G505100, Prupe.7G182200, Prupe.4G259700, Prupe.6G024300, Prupe.1G322700, Prupe.1G283300,
Prupe.1G227900, Prupe.2G230700, Prupe.6G205500, Prupe.1G358200, Prupe.7G259100, Prupe.1G133000, Prupe.2G248900, Prupe.5G012100, Prupe.6G135100, Prupe.7G042200, Prupe.8G255100, Prupe.8G155900, Prupe.6G217300, Prupe.1G070400, Prupe.8G087100, Prupe.2G217300, Prupe.3G030200, Prupe.6G341700, Prupe.2G052300, Prupe.1G582600, Prupe.8G050500, Prupe.3G298400, Prupe.5G211000, Prupe.5G017600, Prupe.8G103600,
Prupe.1G273000, Prupe.6G310100, Prupe.1G158400, Prupe.8G045000, Prupe.4G154300, Prupe.7G122900, Prupe.2G252100, Prupe.3G110700, Prupe.1G515200, Prupe.7G031400, Prupe.6G247900, Prupe.8G250000, Prupe.2G130400, Prupe.3G121700, Prupe.3G096500, Prupe.1G400900, Prupe.3G044400, Prupe.7G170300, Prupe.1G144900, Prupe.2G310500, Prupe.1G287700, Prupe.1G264000, Prupe.3G231400, Prupe.6G290700, Prupe.1G455000,
Prupe.I005500, Prupe.2G253500, Prupe.2G209600, Prupe.1G256400, Prupe.8G134900, Prupe.1G118500, Prupe.2G291300, Prupe.6G242200, Prupe.6G278700, Prupe.8G068500, Prupe.1G395300, Prupe.5G087500, Prupe.8G118300, Prupe.3G093300, Prupe.7G144500, Prupe.1G091600, Prupe.7G230200, Prupe.1G110100, Prupe.3G101900, Prupe.5G120600, Prupe.7G129500, Prupe.3G077900, Prupe.1G178100, Prupe.8G180800, Prupe.1G277200,
Prupe.6G309100, Prupe.5G202300, Prupe.3G270500, Prupe.6G244200, Prupe.2G254700, Prupe.6G078400, Prupe.5G123600, Prupe.6G251300, Prupe.4G186400, Prupe.2G015400, Prupe.4G126700, Prupe.8G084400, Prupe.7G102300, Prupe.2G092100, Prupe.1G306500, Prupe.1G109000, Prupe.8G247100, Prupe.1G114000, Prupe.1G287500, Prupe.6G166200, Prupe.1G393900, Prupe.5G190200, Prupe.2G271900, Prupe.3G275000, Prupe.3G154500,
Prupe.7G028600, Prupe.5G083400, Prupe.8G270600, Prupe.2G079800, Prupe.6G034400, Prupe.2G079700, Prupe.3G284000, Prupe.6G153100, Prupe.2G015800, Prupe.6G266700, Prupe.5G014800, Prupe.6G096800, Prupe.2G262800, Prupe.3G151700, Prupe.3G140000, Prupe.3G057700, Prupe.1G086200, Prupe.2G327600, Prupe.2G284300, Prupe.1G464600, Prupe.2G247300, Prupe.6G324300, Prupe.7G086600, Prupe.7G042500, Prupe.7G149400,
Prupe.7G153800, Prupe.7G194400, Prupe.3G030300, Prupe.1G048500, Prupe.2G318600, Prupe.6G058800, Prupe.6G279500, Prupe.5G189900, Prupe.7G043700, Prupe.2G258500, Prupe.2G002500, Prupe.6G135300, Prupe.5G160600, Prupe.6G286200, Prupe.6G109800, Prupe.3G035800, Prupe.1G165200, Prupe.5G065700, Prupe.7G185100, Prupe.1G415000, Prupe.5G080900, Prupe.6G230700, Prupe.6G265900
